Glutathione metabolism in Corallococcus macrosporus
Subsystem of KBase model GCF_000219105.1, a genome-scale metabolic model of Corallococcus macrosporus. It holds 6 reactions and 10 genes.
The model file names no subsystems; reactions are grouped by the subsystem or pathway that their identifiers have in BiGG, VMH, KEGG or MetaCyc, so a group may be only a fragment of its pathway.

1. gamma-L-Glutamyl-L-cysteine:glycine ligase (ADP-forming) (rxn00351_c0), EC 6.3.2.3
   ATP + Glycine + gamma-Glutamylcysteine => ADP + Phosphate + GSH + H+  (cytosol)
   Genes: LILAB_RS08500

2. Glutathione:hydrogen-peroxide oxidoreductase (rxn00205_c0), EC 1.11.1.9
   H2O2 + 2 GSH => 2 H2O + Oxidized glutathione  (cytosol)
   Genes: LILAB_RS10725

3. glutathione:NADP+ oxidoreductase (rxn00086_c0), EC 1.6.4.2, 1.8.1.7
   NADP + 2 GSH <=> NADPH + H+ + Oxidized glutathione  (cytosol)
   Genes: LILAB_RS18910

4. glutathione gamma-glutamylaminopeptidase (rxn00350_c0), EC 2.3.2.2, 3.4.19.13
   H2O + GSH <=> L-Glutamate + Cys-Gly  (cytosol)
   Genes: LILAB_RS01840

5. L-Glutamate:L-cysteine gamma-ligase (ADP-forming) (rxn00646_c0), EC 6.3.2.2
   ATP + L-Glutamate + L-Cysteine => ADP + Phosphate + H+ + gamma-Glutamylcysteine  (cytosol)
   Genes: LILAB_RS16865

6. L-cysteinylglycine dipeptidase (rxn00650_c0), EC 3.4.11.1, 3.4.11.2, 3.4.11.23
   H2O + Cys-Gly <=> Glycine + L-Cysteine  (cytosol)
   Genes: (LILAB_RS12645 and LILAB_RS10755) or LILAB_RS32225 or LILAB_RS12120 or LILAB_RS02740 or LILAB_RS02740